Purine and Pyrimidine Biosynthesis in Tessaracoccus oleiagri CGMCC 1 9159
Subsystem of EMBL GEMs Tessaracoccus oleiagri CGMCC 1 9159, a genome-scale metabolic model of Tessaracoccus oleiagri CGMCC 1 9159. It holds 24 reactions and 27 genes.
The model file names no subsystems; reactions are grouped by the subsystem or pathway that their identifiers have in BiGG, VMH, KEGG or MetaCyc, so a group may be only a fragment of its pathway.

- L-Aspartate + GTP + IMP => N6-(1,2-Dicarboxyethyl)-AMP + GDP + 2 H+ + Phosphate in the cytosol. Adenylosuccinate synthase (EC 6.3.4.4), encoded by WP_093253813.1.
- N6-(1,2-Dicarboxyethyl)-AMP <=> AMP + Fumarate in the cytosol. Adenylsuccinate lyase (EC 4.3.2.2), encoded by WP_093250882.1.
- (S)-2-[5-Amino-1-(5-phospho-D-ribosyl)imidazole-4-carboxamido]succinate <=> 5-Amino-1-(5-Phospho-D-ribosyl)imidazole-4-carboxamide + Fumarate in the cytosol. Adenylosuccinate lyase (EC 4.3.2.2), encoded by WP_093250882.1.
- 10-Formyltetrahydrofolate + 5-Amino-1-(5-Phospho-D-ribosyl)imidazole-4-carboxamide <=> 5-Formamido-1-(5-phospho-D-ribosyl)imidazole-4-carboxamide + 5,6,7,8-Tetrahydrofolate in the cytosol. Phosphoribosylaminoimidazolecarboxamide formyltransferase (EC 2.1.2.3), encoded by WP_093250159.1.
- H2O + IMP <=> 5-Formamido-1-(5-phospho-D-ribosyl)imidazole-4-carboxamide in the cytosol. IMP cyclohydrolase (EC 3.5.4.10), encoded by WP_093250159.1.
- 10-Formyltetrahydrofolate + N1-(5-Phospho-D-ribosyl)glycinamide <=> N2-Formyl-N1-(5-phospho-D-ribosyl)glycinamide + H+ + 5,6,7,8-Tetrahydrofolate in the cytosol. Phosphoribosylglycinamide formyltransferase (EC 2.1.2.2), encoded by WP_093250161.1.
- ATP + N2-Formyl-N1-(5-phospho-D-ribosyl)glycinamide + L-Glutamine + H2O => ADP + 2-(Formamido)-N1-(5-phospho-D-ribosyl)acetamidine + L-Glutamate + H+ + Phosphate in the cytosol. Phosphoribosylformylglycinamidine synthase (EC 6.3.5.3), encoded by WP_093248027.1 or (WP_093250922.1 and WP_093250930.1).
- ATP + 2-(Formamido)-N1-(5-phospho-D-ribosyl)acetamidine => ADP + 5-amino-1-(5-phospho-D-ribosyl)imidazole + 2 H+ + Phosphate in the cytosol. Phosphoribosylaminoimidazole synthase (EC 6.3.3.1), encoded by WP_093250977.1.
- 5-amino-1-(5-phospho-D-ribosyl)imidazole + ATP + Bicarbonate => 5-phosphoribosyl-5-carboxyaminoimidazole + ADP + H+ + Phosphate in the cytosol. Phosphoribosylaminoimidazole carboxylase (EC 6.3.4.18), encoded by WP_093249104.1.
- 5-amino-1-(5-phospho-D-ribosyl)imidazole-4-carboxylate <=> 5-phosphoribosyl-5-carboxyaminoimidazole in the cytosol. Phosphoribosylaminoimidazole carboxylase (mutase rxn) (EC 5.4.99.18), encoded by WP_093249104.1.
- L-Aspartate + Carbamoyl phosphate => N-Carbamoyl-L-aspartate + H+ + Phosphate in the cytosol. Aspartate carbamoyltransferase (EC 2.1.3.2), encoded by WP_093249869.1.
- (S)-Dihydroorotate + H2O <=> N-Carbamoyl-L-aspartate + H+ in the cytosol. Dihydroorotase (EC 3.5.2.3), encoded by WP_093249870.1.
- ATP + L-Glutamine + H2O + UTP => ADP + CTP + L-Glutamate + 2 H+ + Phosphate in the cytosol. CTP synthase (glutamine) (EC 6.3.4.2), encoded by WP_093248976.1.
- (S)-Dihydroorotate + Ubiquinone-8 => Orotate + Ubiquinol-8 in the cytosol. Dihydoorotic acid dehydrogenase (quinone8), encoded by WP_093252856.1.
- Orotidine 5'-phosphate + Diphosphate <=> Orotate + 5-Phospho-alpha-D-ribose 1-diphosphate in the cytosol. Orotate phosphoribosyltransferase (EC 2.4.2.10), encoded by WP_093249237.1.
- L-Glutamine + H2O + 5-Phospho-alpha-D-ribose 1-diphosphate => L-Glutamate + Diphosphate + 5-Phospho-beta-D-ribosylamine in the cytosol. Glutamine phosphoribosyldiphosphate amidotransferase (EC 2.4.2.14), encoded by WP_093250976.1 or WP_093253247.1.
- ATP + Glycine + 5-Phospho-beta-D-ribosylamine <=> ADP + N1-(5-Phospho-D-ribosyl)glycinamide + H+ + Phosphate in the cytosol. Phosphoribosylglycinamide synthase (EC 6.3.4.13), encoded by WP_093253805.1.
- (S)-Dihydroorotate + Menaquinone 8 => Menaquinol 8 + Orotate in the cytosol. Dihydroorotic acid (menaquinone-8), encoded by WP_093252856.1.
- (S)-Dihydroorotate + O2 => Hydrogen peroxide + Orotate in the cytosol. Dihydoorotic acid dehydrogenase  irreversible (EC 1.3.99.11), encoded by WP_093252856.1.
- H2O + IMP + Nicotinamide adenine dinucleotide => H+ + Nicotinamide adenine dinucleotide - reduced + Xanthosine 5'-phosphate in the cytosol. IMP dehydrogenase (EC 1.1.1.205), encoded by WP_093248526.1 or WP_093249873.1 or WP_093250210.1 or (WP_093250210.1 and WP_093250788.1 and WP_093251396.1).
- ATP + Ammonium + Xanthosine 5'-phosphate => AMP + GMP + 2 H+ + Diphosphate in the cytosol. GMP synthase (EC 6.3.5.2), encoded by WP_093251601.1.
- ATP + L-Glutamine + H2O + Xanthosine 5'-phosphate => AMP + L-Glutamate + GMP + 2 H+ + Diphosphate in the cytosol. GMP synthase (EC 6.3.5.2), encoded by WP_093250187.1 or WP_093251601.1 or WP_093251776.1.
- H+ + Orotidine 5'-phosphate => CO2 + UMP in the cytosol. Orotidine-5'-phosphate decarboxylase (EC 4.1.1.23), encoded by WP_093253267.1.
- 5-amino-1-(5-phospho-D-ribosyl)imidazole-4-carboxylate + L-Aspartate + ATP => (S)-2-[5-Amino-1-(5-phospho-D-ribosyl)imidazole-4-carboxamido]succinate + ADP + H+ + Phosphate in the cytosol. Phosphoribosylaminoimidazolesuccinocarboxamide synthase (EC 6.3.2.6), encoded by WP_093250908.1.